Glycerophospholipid metabolism - Koleobacter methoxysyntrophicus
KEGG pathway kme00564
Organism: Koleobacter methoxysyntrophicus (Prokaryotes > Bacteria > Clostridia > Koleobacter)
The steps and any description are KEGG's general ones. This genome's genes are matched to them by orthology.
Class: Metabolism > Lipid metabolism

Phosphatidylethanolamine (PE) biosynthesis, PA => PS => PE (module M00093, complete in this genome):
1) Phosphatidate => CDP-diacylglycerol. CTP + Phosphatidate <=> Diphosphate + CDP-diacylglycerol (R01799, EC 2.7.7.41). Catalysed by phosphatidate cytidylyltransferase: cdsA (H0A61_02305).
2) CDP-diacylglycerol => Phosphatidylserine. CDP-diacylglycerol + L-Serine <=> CMP + Phosphatidylserine (R01800, EC 2.7.8.8). Catalysed by CDP-diacylglycerol---serine O-phosphatidyltransferase: pcs (H0A61_00126).
3) Phosphatidylserine => Phosphatidylethanolamine. Phosphatidylserine <=> Phosphatidylethanolamine + CO2 (R02055, EC 4.1.1.65). Catalysed by phosphatidylserine decarboxylase: psd (H0A61_00125).

Further reactions:
1,2-Diacyl-sn-glycerol => Phosphatidate. ATP + 1,2-Diacyl-sn-glycerol <=> ADP + Phosphatidate (R02240, EC 2.7.1.107). Catalysed by diacylglycerol kinase (ATP): dgkA (H0A61_02610); diacylglycerol kinase (ATP): dagK (H0A61_00022), ytlR (H0A61_00988).
sn-Glycerol 3-phosphate <=> Glycerone phosphate. sn-Glycerol 3-phosphate + NAD+ <=> Glycerone phosphate + NADH + H+ (R00842, EC 1.1.1.94). Catalysed by glycerol-3-phosphate dehydrogenase (NAD(P)+): gpsA (H0A61_02140).
1-Acyl-sn-glycerol 3-phosphate => Phosphatidate. Phosphatidate + CoA <=> 1-Acyl-sn-glycerol 3-phosphate + Acyl-CoA (R02241, EC 2.3.1.51). Catalysed by 1-acyl-sn-glycerol-3-phosphate acyltransferase: plsC_1 (H0A61_00519), plsC_2 (H0A61_02514).
2,3-Bis-(O-geranylgeranyl)-sn-glycerol 1-phosphate => 2,3-Bis-(O-phytanyl)-sn-glycerol 1-phosphate. 2,3-Bis-(O-phytanyl)-sn-glycerol 1-phosphate + 8 NAD+ <=> 2,3-Bis-(O-geranylgeranyl)-sn-glycerol 1-phosphate + 8 NADH + 8 H+ (R10325, EC 1.3.1.101). Catalysed by digeranylgeranylglycerophospholipid reductase: H0A61_01699.
2,3-Bis-(O-geranylgeranyl)-sn-glycerol 1-phosphate => 2,3-Bis-(O-phytanyl)-sn-glycerol 1-phosphate. 2,3-Bis-(O-phytanyl)-sn-glycerol 1-phosphate + 8 NADP+ <=> 2,3-Bis-(O-geranylgeranyl)-sn-glycerol 1-phosphate + 8 NADPH + 8 H+ (R10326, EC 1.3.1.101). Catalysed by digeranylgeranylglycerophospholipid reductase: H0A61_01699.
2,3-Bis-(O-geranylgeranyl)-sn-glycerol 1-phosphate => 2,3-Bis-(O-phytanyl)-sn-glycerol 1-phosphate. 2,3-Bis-(O-phytanyl)-sn-glycerol 1-phosphate + Acceptor <=> 2,3-Bis-(O-geranylgeranyl)-sn-glycerol 1-phosphate + Reduced acceptor (R10331, EC 1.3.7.11). Catalysed by digeranylgeranylglycerophospholipid reductase: H0A61_01699.
sn-Glycerol 3-phosphate <=> Glycerone phosphate. sn-Glycerol 3-phosphate + NADP+ <=> Glycerone phosphate + NADPH + H+ (R00844, EC 1.1.1.94). Catalysed by glycerol-3-phosphate dehydrogenase (NAD(P)+): gpsA.
sn-Glycerol 3-phosphate <=> Glycerone phosphate. sn-Glycerol 3-phosphate + FAD <=> Glycerone phosphate + FADH2 (R00848, EC 1.1.5.3). Catalysed by glycerol-3-phosphate dehydrogenase: H0A61_00096.
sn-Glycerol 3-phosphate => 1-Acyl-sn-glycerol 3-phosphate. Acyl phosphate + sn-Glycerol 3-phosphate <=> 1-Acyl-sn-glycerol 3-phosphate + Orthophosphate (R12241, EC 2.3.1.275). Catalysed by acyl phosphate:glycerol-3-phosphate acyltransferase: plsY_1 (H0A61_00101), plsY_2 (H0A61_00525), plsY_3 (H0A61_02139).
CDP-diacylglycerol => Phosphatidylglycerophosphate. CDP-diacylglycerol + sn-Glycerol 3-phosphate <=> CMP + Phosphatidylglycerophosphate (R01801, EC 2.7.8.5). Catalysed by CDP-diacylglycerol---glycerol-3-phosphate 3-phosphatidyltransferase: pgsA (H0A61_02581).
Phosphatidylglycerophosphate => Phosphatidylglycerol. Phosphatidylglycerophosphate + H2O <=> Phosphatidylglycerol + Orthophosphate (R02029, EC 3.1.3.27). Catalysed by phosphatidylglycerophosphatase: H0A61_02422.

Modules complete in this genome:
Phosphatidylethanolamine (PE) biosynthesis, PA => PS => PE (M00093)
